Glycine, serine, alanine, and threonine metabolism in Vibrio litoralis DSM 17657
Subsystem of EMBL GEMs Vibrio litoralis DSM 17657, a genome-scale metabolic model of Vibrio litoralis DSM 17657. It holds 3 reactions and 3 genes.
The model file names no subsystems; reactions are grouped by the subsystem or pathway that their identifiers have in BiGG, VMH, KEGG or MetaCyc, so a group may be only a fragment of its pathway.

1. Glycine C acetyltransferase  irreversible (GLYATi), EC 2.3.1.37
   L-2-Amino-3-oxobutanoate + CoA => Acetyl-CoA + Glycine  (cytosol)
   Genes: WP_027696531.1

2. L-allo-Threonine Aldolase (THRA2i), EC 4.1.2.5
   L-Allo-threonine => Acetaldehyde + Glycine  (cytosol)
   Genes: WP_027695975.1 or WP_027696873.1

3. Threonine aldolase (THRAi), EC 4.1.2.5
   L-Threonine => Acetaldehyde + Glycine  (cytosol)
   Genes: WP_027695975.1 or WP_027696873.1